# Styrene degradation - Roseinatronobacter sp. S2
KEGG pathway pbae00643
Organism: Roseinatronobacter sp. S2 (Prokaryotes > Bacteria > Alphaproteobacteria > Roseinatronobacter)
Genes are placed on KEGG's reference pathway by orthology. The organism may not use every step.
Class: Metabolism > Xenobiotics biodegradation and metabolism

## Reactions
* Acrylamide => Acrylic acid. Acrylic acid + Ammonia <=> Acrylamide + H2O (R05551, EC 3.5.1.4). Catalysed by amidase: P8S53_15835.
* 3-Vinylcatechol => 2-Hydroxy-6-oxoocta-2,4,7-trienoate. 3-Vinylcatechol + Oxygen <=> 2-Hydroxy-6-oxoocta-2,4,7-trienoate (R05404, EC 1.13.11.2). Catalysed by catechol 2,3-dioxygenase: P8S53_01795.
* 2-Phenylacetamide => Phenylacetic acid. 2-Phenylacetamide + H2O <=> Phenylacetic acid + Ammonia (R02540, EC 3.5.1.4). Catalysed by amidase: P8S53_15835.
